Clade-specific metabolism > Brassicaceae > glucosinolate biosynthesis > benzenic and indolic core structure > glutathione S-transferase
Aquilegia oxysepala, MapMan bin assignment (PLAZA 5.0)

Identifier: 30.1.1.6.4
Parent bin: Clade-specific metabolism > Brassicaceae > glucosinolate biosynthesis > benzenic and indolic core structure

Genes assigned to this bin (1):
- Aqoxy1G01564
